Siroheme biosynthesis in Streptomyces alboniger

Class: Porphyrin-containing compound metabolism. Proteins placed by automatic annotation (unreviewed entries).

Sub-pathway: sirohydrochlorin from precorrin-2
Step 1 of 1: precorrin-2 dehydrogenase (EC 1.3.1.76). Genes: cobA (CP975_05895, A0A5J6HF46)
  precorrin-2 + NAD(+) = sirohydrochlorin + NADH + 2 H(+) [RHEA:15613]
